Organism: Brassica napus
Source: MapMan bin assignment (PLAZA 5.0)

Subunit A (6):
A02p22410, A07p27430, A07p44070, C02p36070, C06p30350, C06p52800

Subunit B (7):
A07p15860, C06p49940, A06p16360, C05p18790, C08p20050, A07p41520, C07p23150

Subunit C (8):
A06p08830, A08p32590, A09p63580, C02p56920, C05p10440, C08p15700, C08p33730, C08p47080

Subunit D (6):
C04p33790, A09p51280, A04p02390, A07p24300, C08p34060, C06p25680

Subunit E (12):
A09p28060, C03p35370, C02p41890, A07p09800, A09p35860, C09p18030, A03p29120, A02p26360, C05p29610, C09p35560, C07p15060, A09p14910

Subunit F (5):
A03p30970, A09p02050, C02p39240, C03p37740, C09p02140

Subunit G (16):
A01p15040, A01p17210, A03p32570, A03p54680, A03p56330, A05p44590, A08p22000, BNapus_Darmor_BZH_scaffold_133p00080, C01p18910, C01p21540, C03p39650, C06p07650, C07p01320, C07p53020, C07p54570, C09p75180

Subunit H (6):
A01p04260, A03p62660, A08p17030, C01p04650, C03p85940, C07p60210

MapMan bin: Solute transport > primary active transport > V-type ATPase complex > peripheral V1 subcomplex
Identifier: 24.1.1.2
Parent bin: Solute transport > primary active transport > V-type ATPase complex
Child terms with annotated genes: Solute transport > primary active transport > V-type ATPase complex > peripheral V1 subcomplex > subunit A (6); Solute transport > primary active transport > V-type ATPase complex > peripheral V1 subcomplex > subunit B (7); Solute transport > primary active transport > V-type ATPase complex > peripheral V1 subcomplex > subunit C (8); Solute transport > primary active transport > V-type ATPase complex > peripheral V1 subcomplex > subunit D (6); Solute transport > primary active transport > V-type ATPase complex > peripheral V1 subcomplex > subunit E (12); Solute transport > primary active transport > V-type ATPase complex > peripheral V1 subcomplex > subunit F (5); Solute transport > primary active transport > V-type ATPase complex > peripheral V1 subcomplex > subunit G (16); Solute transport > primary active transport > V-type ATPase complex > peripheral V1 subcomplex > subunit H (6)
